A KEGG organism pathway
Organism: Halomonas alkalicola (Prokaryotes > Bacteria > other Gammaproteobacteria > Halomonas)
Derived from the reference map by orthology, which does not show that the pathway is active here.
Only part of this genome's gene assignments is listed here.

## Reaction sequence 1 (genes listed for only part of it)
(1) GTP => 2,5-Diamino-6-(5-phospho-D-ribosylamino)pyrimidin-4(3H)-one. GTP + 4 H2O <=> Formate + 2,5-Diamino-6-(5-phospho-D-ribosylamino)pyrimidin-4(3H)-one + 2 Orthophosphate (R00425, EC 3.5.4.25). Catalysed by GTP cyclohydrolase II: ribA (B6N23_09580); 3,4-dihydroxy 2-butanone 4-phosphate synthase / GTP cyclohydrolase II: ribBA (B6N23_14255).
(2) 2,5-Diamino-6-(5-phospho-D-ribosylamino)pyrimidin-4(3H)-one => 5-Amino-6-(5'-phosphoribosylamino)uracil. 2,5-Diamino-6-(5-phospho-D-ribosylamino)pyrimidin-4(3H)-one + H2O <=> 5-Amino-6-(5'-phosphoribosylamino)uracil + Ammonia (R03459, EC 3.5.4.26). Catalysed by diaminohydroxyphosphoribosylaminopyrimidine deaminase / 5-amino-6-(5-phosphoribosylamino)uracil reductase: ribD (B6N23_14250).
(3) 5-Amino-6-(5'-phosphoribosylamino)uracil => 5-Amino-6-(5'-phospho-D-ribitylamino)uracil. 5-Amino-6-(5'-phospho-D-ribitylamino)uracil + NADP+ <=> 5-Amino-6-(5'-phosphoribosylamino)uracil + NADPH + H+ (R03458, EC 1.1.1.193). Catalysed by diaminohydroxyphosphoribosylaminopyrimidine deaminase / 5-amino-6-(5-phosphoribosylamino)uracil reductase: ribD.
(4) 5-Amino-6-(5'-phospho-D-ribitylamino)uracil => 5-Amino-6-(1-D-ribitylamino)uracil. 5-Amino-6-(5'-phospho-D-ribitylamino)uracil + H2O <=> 5-Amino-6-(1-D-ribitylamino)uracil + Orthophosphate (R07280, EC 3.1.3.104). Catalysed by FMN hydrolase / 5-amino-6-(5-phospho-D-ribitylamino)uracil phosphatase: B6N23_09345.
(5) New starting compound: D-Ribulose 5-phosphate => L-3,4-Dihydroxybutan-2-one 4-phosphate. D-Ribulose 5-phosphate <=> L-3,4-Dihydroxybutan-2-one 4-phosphate + Formate (R07281, EC 4.1.99.12). Catalysed by 3,4-dihydroxy 2-butanone 4-phosphate synthase / GTP cyclohydrolase II: ribBA.
(6) 5-Amino-6-(1-D-ribitylamino)uracil + L-3,4-Dihydroxybutan-2-one 4-phosphate => 6,7-Dimethyl-8-(D-ribityl)lumazine. 5-Amino-6-(1-D-ribitylamino)uracil + L-3,4-Dihydroxybutan-2-one 4-phosphate <=> 6,7-Dimethyl-8-(D-ribityl)lumazine + 2 H2O + Orthophosphate (R04457, EC 2.5.1.78). Catalysed by 6,7-dimethyl-8-ribityllumazine synthase: ribE (B6N23_14260).
(7) 6,7-Dimethyl-8-(D-ribityl)lumazine => Riboflavin. Reaction R00066.
(8) Riboflavin => FMN. ATP + Riboflavin <=> ADP + FMN (R00549, EC 2.7.1.26). Catalysed by riboflavin kinase / FMN adenylyltransferase: ribF (B6N23_11870).
(9) FMN => FAD. ATP + FMN <=> Diphosphate + FAD (R00161, EC 2.7.7.2). Catalysed by riboflavin kinase / FMN adenylyltransferase: ribF.

## Further reactions
  FMN => Riboflavin. FMN + H2O <=> Riboflavin + Orthophosphate (R00548, EC 3.1.3.102). Catalysed by FMN hydrolase / 5-amino-6-(5-phospho-D-ribitylamino)uracil phosphatase: B6N23_09345.
  Reduced FMN => Dimethylbenzimidazole. Reduced FMN + Oxygen <=> Dimethylbenzimidazole + D-Erythrose 4-phosphate + H2O (R09083, EC 1.13.11.79). Catalysed by 5,6-dimethylbenzimidazole synthase: bluB (B6N23_15730).
  Dimethylallyl phosphate + Reduced FMN => Prenylated FMNH2. Dimethylallyl phosphate + Reduced FMN <=> Prenylated FMNH2 + Orthophosphate (R11225, EC 2.5.1.129). Catalysed by flavin prenyltransferase: B6N23_16410.
  Prenol => Dimethylallyl phosphate. Prenol + ATP <=> Dimethylallyl phosphate + ADP (R12897, EC 2.7.1.-). Catalysed by hydroxyethylthiazole kinase: thiM (B6N23_10955).

Name of this pathway: Riboflavin metabolism - Halomonas alkalicola
KEGG pathway halw00740
Class: Metabolism > Metabolism of cofactors and vitamins

## Modules complete in this genome
  Riboflavin biosynthesis, plants and bacteria, GTP => riboflavin/FMN/FAD (M00125)
